Isopentenyl diphosphate biosynthesis via DXP pathway in Sporomusa malonica

Class: Isoprenoid biosynthesis. Proteins placed by automatic annotation (unreviewed entries).

Sub-pathway: isopentenyl diphosphate from 1-deoxy-D-xylulose 5-phosphate
Step 1 of 6: 1-deoxy-D-xylulose-5-phosphate reductoisomerase (EC 1.1.1.267). Genes: dxr (SAMN04488500_106190, A0A1W2AXD7)
  2-C-methyl-D-erythritol 4-phosphate + NADP(+) = 1-deoxy-D-xylulose 5-phosphate + NADPH + H(+) [RHEA:13717]
Step 3 of 6: 4-(cytidine 5'-diphospho)-2-C-methyl-D-erythritol kinase (EC 2.7.1.148). Genes: ispE (SAMN04488500_107193, A0A1W2BHK3)
  4-CDP-2-C-methyl-D-erythritol + ATP = 4-CDP-2-C-methyl-D-erythritol 2-phosphate + ADP + H(+) [RHEA:18437]
Step 4 of 6: 2-C-methyl-D-erythritol 2,4-cyclodiphosphate synthase (EC 4.6.1.12); 2-C-methyl-D-erythritol 4-phosphate cytidylyltransferase (EC 2.7.7.60). Genes: ispDF (SAMN04488500_13322, A0A1W2EYG6)
  4-CDP-2-C-methyl-D-erythritol 2-phosphate = 2-C-methyl-D-erythritol 2,4-cyclic diphosphate + CMP [RHEA:23864]
  2-C-methyl-D-erythritol 4-phosphate + CTP + H(+) = 4-CDP-2-C-methyl-D-erythritol + diphosphate [RHEA:13429]
Step 5 of 6: (E)-4-hydroxy-3-methylbut-2-enyl-diphosphate synthase (flavodoxin) (EC 1.17.7.3). Genes: ispG (SAMN04488500_106188, A0A1W2AY19)
  (2E)-4-hydroxy-3-methylbut-2-enyl diphosphate + oxidized [flavodoxin] + H2O + 2 H(+) = 2-C-methyl-D-erythritol 2,4-cyclic diphosphate + reduced [flavodoxin] [RHEA:43604]
Step 6 of 6: 4-hydroxy-3-methylbut-2-enyl diphosphate reductase (EC 1.17.7.4). Genes: ispH (SAMN04488500_105167, A0A1W2AAF0)
  isopentenyl diphosphate + 2 oxidized [2Fe-2S]-[ferredoxin] + H2O = (2E)-4-hydroxy-3-methylbut-2-enyl diphosphate + 2 reduced [2Fe-2S]-[ferredoxin] + 2 H(+) [RHEA:24488]
  dimethylallyl diphosphate + 2 oxidized [2Fe-2S]-[ferredoxin] + H2O = (2E)-4-hydroxy-3-methylbut-2-enyl diphosphate + 2 reduced [2Fe-2S]-[ferredoxin] + 2 H(+) [RHEA:24825]
